# Valine, leucine and isoleucine biosynthesis - Deinococcus proteolyticus
KEGG pathway dpt00290
Organism: Deinococcus proteolyticus (Prokaryotes > Bacteria > Deinococcota > Deinococcus)
Projected from a reference pathway through KEGG orthologs, so not all of it need apply to this organism.
Class: Metabolism > Amino acid metabolism

Valine/isoleucine biosynthesis, pyruvate => valine / 2-oxobutanoate => isoleucine (module M00019, complete in this genome):
1. Pyruvate => (S)-2-Acetolactate. (S)-2-Acetolactate + CO2 <=> 2 Pyruvate (R00226, EC 2.2.1.6). Catalysed by acetolactate synthase I/II/III large subunit: Deipr_0364; acetolactate synthase I/III small subunit: Deipr_0365.
2. (S)-2-Acetolactate <=> 3-Hydroxy-3-methyl-2-oxobutanoic acid (R05071, EC 1.1.1.86). Catalysed by ketol-acid reductoisomerase: Deipr_0366.
3. 3-Hydroxy-3-methyl-2-oxobutanoic acid <=> (R)-2,3-Dihydroxy-3-methylbutanoate. (R)-2,3-Dihydroxy-3-methylbutanoate + NADP+ <=> 3-Hydroxy-3-methyl-2-oxobutanoic acid + NADPH + H+ (R04440, EC 1.1.1.86). Catalysed by ketol-acid reductoisomerase: Deipr_0366.
* Alternative to steps 2-3: (S)-2-Acetolactate => (R)-2,3-Dihydroxy-3-methylbutanoate. (R)-2,3-Dihydroxy-3-methylbutanoate + NADP+ <=> (S)-2-Acetolactate + NADPH + H+ (R04439, EC 1.1.1.86). Catalysed by ketol-acid reductoisomerase: Deipr_0366.
4. (R)-2,3-Dihydroxy-3-methylbutanoate => 3-Methyl-2-oxobutanoic acid. (R)-2,3-Dihydroxy-3-methylbutanoate <=> 3-Methyl-2-oxobutanoic acid + H2O (R04441, EC 4.2.1.9). Catalysed by dihydroxy-acid dehydratase: Deipr_0363.
5. 3-Methyl-2-oxobutanoic acid => L-Valine. L-Valine + 2-Oxoglutarate <=> 3-Methyl-2-oxobutanoic acid + L-Glutamate (R01214, EC 2.6.1.42). Catalysed by branched-chain amino acid aminotransferase: Deipr_1510.
6. New starting compound: 2-Oxobutanoate => (S)-2-Aceto-2-hydroxybutanoate. Pyruvate + 2-Oxobutanoate <=> (S)-2-Aceto-2-hydroxybutanoate + CO2 (R08648, EC 2.2.1.6). Catalysed by acetolactate synthase I/II/III large subunit: Deipr_0364; acetolactate synthase I/III small subunit: Deipr_0365.
7. (S)-2-Aceto-2-hydroxybutanoate <=> (R)-3-Hydroxy-3-methyl-2-oxopentanoate (R05069, EC 1.1.1.86). Catalysed by ketol-acid reductoisomerase: Deipr_0366.
8. (R)-3-Hydroxy-3-methyl-2-oxopentanoate <=> (R)-2,3-Dihydroxy-3-methylpentanoate. (R)-2,3-Dihydroxy-3-methylpentanoate + NADP+ <=> (R)-3-Hydroxy-3-methyl-2-oxopentanoate + NADPH + H+ (R05068, EC 1.1.1.86). Catalysed by ketol-acid reductoisomerase: Deipr_0366.
9. (R)-2,3-Dihydroxy-3-methylpentanoate => (S)-3-Methyl-2-oxopentanoic acid. (R)-2,3-Dihydroxy-3-methylpentanoate <=> (S)-3-Methyl-2-oxopentanoic acid + H2O (R05070, EC 4.2.1.9). Catalysed by dihydroxy-acid dehydratase: Deipr_0363.
10. (S)-3-Methyl-2-oxopentanoic acid => L-Isoleucine. L-Isoleucine + 2-Oxoglutarate <=> (S)-3-Methyl-2-oxopentanoic acid + L-Glutamate (R02199, EC 2.6.1.42). Catalysed by branched-chain amino acid aminotransferase: Deipr_1510.

Leucine biosynthesis, 2-oxoisovalerate => 2-oxoisocaproate (module M00432, complete in this genome):
1. 3-Methyl-2-oxobutanoic acid + Acetyl-CoA => alpha-Isopropylmalate. alpha-Isopropylmalate + CoA <=> Acetyl-CoA + 3-Methyl-2-oxobutanoic acid + H2O (R01213, EC 2.3.3.13). Catalysed by 2-isopropylmalate synthase: Deipr_0564.
2. alpha-Isopropylmalate <=> (2R,3S)-3-Isopropylmalate. alpha-Isopropylmalate <=> 2-Isopropylmaleate + H2O (R03968, EC 4.2.1.33). Catalysed by 3-isopropylmalate/(R)-2-methylmalate dehydratase large subunit: Deipr_0565; 3-isopropylmalate/(R)-2-methylmalate dehydratase small subunit: Deipr_0566. Then: (2R,3S)-3-Isopropylmalate <=> 2-Isopropylmaleate + H2O (R04001, EC 4.2.1.33). Catalysed by 3-isopropylmalate/(R)-2-methylmalate dehydratase large subunit: Deipr_0565; 3-isopropylmalate/(R)-2-methylmalate dehydratase small subunit: Deipr_0566.
3. (2R,3S)-3-Isopropylmalate => 4-Methyl-2-oxopentanoate. (2R,3S)-3-Isopropylmalate + NAD+ <=> (2S)-2-Isopropyl-3-oxosuccinate + NADH + H+ (R04426, EC 1.1.1.85). Catalysed by 3-isopropylmalate dehydrogenase: Deipr_0567. Then: 4-Methyl-2-oxopentanoate + CO2 <=> (2S)-2-Isopropyl-3-oxosuccinate (R01652). Non-enzymatic.

Isoleucine biosynthesis, pyruvate => 2-oxobutanoate (module M00535, partly present):
1. Pyruvate => (R)-2-Methylmalate. Reaction R07399. No gene is listed for this step.
2. (R)-2-Methylmalate => 2-Methylmaleate. (R)-2-Methylmalate <=> 2-Methylmaleate + H2O (R03896, EC 4.2.1.35). Catalysed by 3-isopropylmalate/(R)-2-methylmalate dehydratase large subunit: Deipr_0565; 3-isopropylmalate/(R)-2-methylmalate dehydratase small subunit: Deipr_0566.
3. 2-Methylmaleate => D-erythro-3-Methylmalate. 2-Methylmaleate + H2O <=> D-erythro-3-Methylmalate (R03898, EC 4.2.1.35). Catalysed by 3-isopropylmalate/(R)-2-methylmalate dehydratase large subunit: Deipr_0565; 3-isopropylmalate/(R)-2-methylmalate dehydratase small subunit: Deipr_0566.
4. D-erythro-3-Methylmalate => 2-Oxobutanoate. 2-Oxobutanoate + CO2 + NADH + H+ <=> D-erythro-3-Methylmalate + NAD+ (R00994, EC 1.1.1.85). Catalysed by 3-isopropylmalate dehydrogenase: Deipr_0567.

Further reactions:
* L-Threonine => 2-Oxobutanoate. L-Threonine <=> 2-Oxobutanoate + Ammonia (R00996, EC 4.3.1.19). Catalysed by threonine dehydratase: Deipr_0367.
* 3-Methyl-2-oxobutanoic acid => L-Valine. L-Valine + H2O + NAD+ <=> 3-Methyl-2-oxobutanoic acid + Ammonia + NADH + H+ (R01434, EC 1.4.1.9). Catalysed by leucine dehydrogenase: Deipr_1859.
* (S)-3-Methyl-2-oxopentanoic acid => L-Isoleucine. L-Isoleucine + NAD+ + H2O <=> (S)-3-Methyl-2-oxopentanoic acid + Ammonia + NADH + H+ (R02196, EC 1.4.1.9). Catalysed by leucine dehydrogenase: Deipr_1859.
* L-Leucine <=> 4-Methyl-2-oxopentanoate. L-Leucine + H2O + NAD+ <=> 4-Methyl-2-oxopentanoate + Ammonia + NADH + H+ (R01088, EC 1.4.1.9). Catalysed by leucine dehydrogenase: Deipr_1859.
* L-Leucine <=> 4-Methyl-2-oxopentanoate. L-Leucine + 2-Oxoglutarate <=> 4-Methyl-2-oxopentanoate + L-Glutamate (R01090, EC 2.6.1.42). Catalysed by branched-chain amino acid aminotransferase: Deipr_1510.

Modules complete in this genome:
* Valine/isoleucine biosynthesis, pyruvate => valine / 2-oxobutanoate => isoleucine (M00019)
* Isoleucine biosynthesis, threonine => 2-oxobutanoate => isoleucine (M00570)
* Leucine biosynthesis, 2-oxoisovalerate => 2-oxoisocaproate (M00432)
